Organism: Candidatus Pantoea varia. Proteins placed by automatic annotation (unreviewed entries).

Sub-pathway: iminoaspartate from L-aspartate (oxidase route)
Step 1 of 1: L-aspartate oxidase (EC 1.4.3.16). Genes: SAMN05428971_0070 (A0A1I4WAV2)
  L-aspartate + O2 = iminosuccinate + H2O2 [RHEA:25876]

Sub-pathway: nicotinate D-ribonucleotide from nicotinate
Step 1 of 1: nicotinate phosphoribosyltransferase (EC 6.3.4.21). Genes: pncB (SAMN05428971_1664, A0A1I4ZKE0)
  5-phospho-alpha-D-ribose 1-diphosphate + nicotinate + ATP + H2O = nicotinate beta-D-ribonucleotide + ADP + phosphate + diphosphate [RHEA:36163]

Sub-pathway: deamido-NAD(+) from nicotinate D-ribonucleotide
Step 1 of 1: nicotinate-nucleotide adenylyltransferase (EC 2.7.7.18). Genes: nadD (SAMN05428971_1922, A0A1I5A731)
  nicotinate beta-D-ribonucleotide + ATP + H(+) = deamido-NAD(+) + diphosphate [RHEA:22860]

Sub-pathway: NAD(+) from deamido-NAD(+) (ammonia route)
Step 1 of 1: NAD(+) synthase (EC 6.3.1.5). Genes: nadE (SAMN05428971_1318, A0A1I4YQJ0)
  deamido-NAD(+) + NH4(+) + ATP = AMP + diphosphate + NAD(+) + H(+) [RHEA:21188]

Sub-pathway: quinolinate from iminoaspartate
Step 1 of 1: quinolinate synthase (EC 2.5.1.72). Genes: nadA (SAMN05428971_1847, A0A1I5A1A4)
  iminosuccinate + dihydroxyacetone phosphate = quinolinate + phosphate + 2 H2O + H(+) [RHEA:25888]

Not placed at a step:
Other members. Genes: SAMN05428971_2616 (A0A1I5D727)

Pathway: NAD(+) biosynthesis (cofactor biosynthesis) in Candidatus Pantoea varia.
